One subsystem of Paraburkholderia_fungorum_MAG_03__testmultiplegenomes_RAST_fbamodel_SEED_model (TheMEMOLab/SalmonMicrobialGenomeAtlas_SMGA), a genome-scale metabolic model of Paraburkholderia fungorum: 14 reactions and 14 genes.
The model file names no subsystems; reactions are grouped by the subsystem or pathway that their identifiers have in BiGG, VMH, KEGG or MetaCyc, so a group may be only a fragment of its pathway.

1. N-Acetyl-D-glucosamine-6-phosphate amidohydrolase, EC 3.5.1.25
   H2O + N-Acetyl-D-glucosamine 6-phosphate <=> Acetate + D-Glucosamine phosphate  (cytosol_0)
   Genes: Paraburkholderia_fungorum_MAG_03__testmultiplegenomes.RAST.CDS.4945

2. D glucosamine 6 phosphate aminohydrolase ketol isomerizing, EC 3.5.99.6
   H2O + D-Glucosamine phosphate => NH3 + D-fructose-6-phosphate  (cytosol_0)
   Genes: Paraburkholderia_fungorum_MAG_03__testmultiplegenomes.RAST.CDS.4944

3. D-Glucosamine 1-phosphate 1,6-phosphomutase, EC 5.4.2.10
   D-Glucosamine1-phosphate <=> D-Glucosamine phosphate  (cytosol_0)
   Genes: Paraburkholderia_fungorum_MAG_03__testmultiplegenomes.RAST.CDS.3190

4. UDP-N-acetylmuramate:NADP+ oxidoreductase, EC 1.1.1.158, 1.3.1.98
   NADP + UDP-MurNAc <=> NADPH + H+ + UDP-N-acetylglucosamine enolpyruvate  (cytosol_0)
   Genes: Paraburkholderia_fungorum_MAG_03__testmultiplegenomes.RAST.CDS.6184

5. chitobiose N acetylglucosaminohydrolase, EC 3.2.1.52
   H2O + Chitobiose => 2 N-Acetyl-D-glucosamine  (cytosol_0)
   Genes: Paraburkholderia_fungorum_MAG_03__testmultiplegenomes.RAST.CDS.3153

6. rxn07473, EC 1.1.1.305
   NAD + UDPglucuronate => NADH + CO2 + UDP-L-Ara4O  (cytosol_0)
   Genes: Paraburkholderia_fungorum_MAG_03__testmultiplegenomes.RAST.CDS.1012

7. rxn07474, EC 2.6.1.87, 2.6.1.92
   L-Glutamate + UDP-L-Ara4O <=> 2-Oxoglutarate + UDP-L-Ara4N  (cytosol_0)
   Genes: Paraburkholderia_fungorum_MAG_03__testmultiplegenomes.RAST.CDS.1009

8. rxn07475, EC 2.1.2.13
   10-Formyltetrahydrofolate + UDP-L-Ara4N <=> H+ + Tetrahydrofolate + UDP-L-Ara4FN  (cytosol_0)
   Genes: Paraburkholderia_fungorum_MAG_03__testmultiplegenomes.RAST.CDS.1011

9. Acetyl-CoA:D-glucosamine-1-phosphate N-acetyltransferase, EC 2.3.1.157
   Acetyl-CoA + D-Glucosamine1-phosphate => CoA + H+ + N-Acetyl-D-glucosamine1-phosphate  (cytosol_0)
   Genes: Paraburkholderia_fungorum_MAG_03__testmultiplegenomes.RAST.CDS.3050 and Paraburkholderia_fungorum_MAG_03__testmultiplegenomes.RAST.CDS.3050

10. UTP:N-acetyl-alpha-D-glucosamine-1-phosphate uridylyltransferase, EC 2.7.7.23
   UTP + N-Acetyl-D-glucosamine1-phosphate => PPi + UDP-N-acetylglucosamine  (cytosol_0)
   Genes: Paraburkholderia_fungorum_MAG_03__testmultiplegenomes.RAST.CDS.3050 and Paraburkholderia_fungorum_MAG_03__testmultiplegenomes.RAST.CDS.3050

11. UDP-N-acetyl-D-glucosamine 2-epimerase, EC 3.2.1.183, 5.1.3.14
   H2O + UDP-N-acetylglucosamine => UDP + N-Acetyl-D-mannosamine  (cytosol_0)
   Genes: Paraburkholderia_fungorum_MAG_03__testmultiplegenomes.RAST.CDS.1113 or Paraburkholderia_fungorum_MAG_03__testmultiplegenomes.RAST.CDS.5221

12. UDP-N-acetyl-D-glucosamine 2-epimerase, EC 5.1.3.14
   UDP-N-acetylglucosamine <=> UDP-N-acetyl-D-mannosamine  (cytosol_0)
   Genes: Paraburkholderia_fungorum_MAG_03__testmultiplegenomes.RAST.CDS.1113 or Paraburkholderia_fungorum_MAG_03__testmultiplegenomes.RAST.CDS.5221

13. UDP-N-acetyl-D-mannosamine:NAD+ 1-oxidoreductase, EC 1.1.1.-, 1.1.1.336
   H2O + 2 NAD + UDP-N-acetyl-D-mannosamine <=> 2 NADH + 3 H+ + UDP-N-acetyl-D-mannosaminouronate  (cytosol_0)
   Genes: Paraburkholderia_fungorum_MAG_03__testmultiplegenomes.RAST.CDS.1112

14. Phosphoenolpyruvate UDP N acetyl D glucosamine 1 carboxyvinyl transferase, EC 2.5.1.7
   UDP-N-acetylglucosamine + Phosphoenolpyruvate => Phosphate + UDP-N-acetylglucosamine enolpyruvate  (cytosol_0)
   Genes: Paraburkholderia_fungorum_MAG_03__testmultiplegenomes.RAST.CDS.1281 or Paraburkholderia_fungorum_MAG_03__testmultiplegenomes.RAST.CDS.3324

Subsystem: Amino sugar and nucleotide sugar metabolism